Organism: Grus americana. Proteins placed by automatic annotation (unreviewed entries).

Sub-pathway: hypotaurine from L-cysteine
Step 1 of 2: cysteine dioxygenase (EC 1.13.11.20). Genes: Cdo1 (GRUAME_R05279, A0A850U1R8)
  L-cysteine + O2 = 3-sulfino-L-alanine + H(+) [RHEA:20441]

Pathway: taurine biosynthesis (organosulfur biosynthesis) in Grus americana.
